One subsystem of EMBL GEMs Rhizobium rubi NBRC 13261, a genome-scale metabolic model of Rhizobium rubi NBRC 13261: 3 reactions and 2 genes.
The model file names no subsystems; reactions are grouped by the subsystem or pathway that their identifiers have in BiGG, VMH, KEGG or MetaCyc, so a group may be only a fragment of its pathway.

- NAD+ + R Acetoin → H+ + NADH + Diacetyl in the cytosol. Acetoin dehydrogenase (EC 1.1.1.303), encoded by WP_045229171.1.
- NADP+ + R Acetoin → H+ + NADPH + Diacetyl in the cytosol. Acetoin dehydrogenase, encoded by WP_045229171.1.
- CO2 + H2O ⇌ H+ + Bicarbonate in the cytosol. HCO3 equilibration reaction (EC 4.2.1.1), encoded by WP_045229208.1 (can also be spontaneous).

Genes: WP_045229171.1, WP_045229208.1

Subsystem: Butanoate metabolism